Protein homeostasis > ubiquitin-proteasome system > N-degron pathways > Arg/N-degron pathway > N-terminal modification > Nt-asparagine amidase (NTAN)
Glycine max, MapMan bin assignment (PLAZA 5.0)

Identifier: 19.2.1.2.1.4
Parent bin: Protein homeostasis > ubiquitin-proteasome system > N-degron pathways > Arg/N-degron pathway > N-terminal modification

Genes assigned to this bin (1):
- LOC100806375 (protein N-terminal asparagine amidohydrolase)
